Peptidoglycan biosynthesis in Pandoraea horticolens

Class: Cell wall biogenesis. Proteins placed by automatic annotation (unreviewed entries).

Member: D-alanine--D-alanine ligase (EC 6.3.2.4). Genes: ddl (PHO31112_01728, A0A5E4TZE3)
  2 D-alanine + ATP = D-alanyl-D-alanine + ADP + phosphate + H(+) [RHEA:11224]
Member: UDP-N-acetylmuramate dehydrogenase (EC 1.3.1.98). Genes: murB (PHO31112_01456, A0A5E4TJ62)
  UDP-N-acetyl-alpha-D-muramate + NADP(+) = UDP-N-acetyl-3-O-(1-carboxyvinyl)-alpha-D-glucosamine + NADPH + H(+) [RHEA:12248]
Member: glutamate racemase (EC 5.1.1.3). Genes: murI (PHO31112_04626, A0A5E4YM17)
  L-glutamate = D-glutamate [RHEA:12813]
Member: UDP-N-acetylmuramoyl-L-alanine--D-glutamate ligase (EC 6.3.2.9). Genes: murD (PHO31112_01724, A0A5E4TZE1)
  UDP-N-acetyl-alpha-D-muramoyl-L-alanine + D-glutamate + ATP = UDP-N-acetyl-alpha-D-muramoyl-L-alanyl-D-glutamate + ADP + phosphate + H(+) [RHEA:16429]
Member: UDP-N-acetylglucosamine 1-carboxyvinyltransferase (EC 2.5.1.7). Genes: murA (PHO31112_03006, A0A5E4W1Q1)
  phosphoenolpyruvate + UDP-N-acetyl-alpha-D-glucosamine = UDP-N-acetyl-3-O-(1-carboxyvinyl)-alpha-D-glucosamine + phosphate [RHEA:18681]
Member: UDP-N-acetylmuramate--L-alanine ligase (EC 6.3.2.8). Genes: murC (PHO31112_01727, A0A5E4TZC3)
  UDP-N-acetyl-alpha-D-muramate + L-alanine + ATP = UDP-N-acetyl-alpha-D-muramoyl-L-alanine + ADP + phosphate + H(+) [RHEA:23372]
Member: UDP-N-acetylmuramoyl-L-alanyl-D-glutamate--2,6-diaminopimelate ligase (EC 6.3.2.13). Genes: murE (PHO31112_01721, A0A5E4U0Z9)
  UDP-N-acetyl-alpha-D-muramoyl-L-alanyl-D-glutamate + meso-2,6-diaminopimelate + ATP = UDP-N-acetyl-alpha-D-muramoyl-L-alanyl-gamma-D-glutamyl-meso-2,6-diaminopimelate + ADP + phosphate + H(+) [RHEA:23676]
Member: peptidoglycan glycosyltransferase (EC 2.4.99.28). Genes: mrdB (PHO31112_00426, A0A5E4RVU8), mtgA (PHO31112_01781, A0A5E4U3I0), ftsW (PHO31112_01725, A0A5E4U4Y2), PHO31112_02203 (A0A5E4UQW3), pbpC (PHO31112_02580, A0A5E4VCM9), PHO31112_03041 (A0A5E4W5T1), mrcA_2 (PHO31112_03465, A0A5E4WSW6)
  [GlcNAc-(1->4)-Mur2Ac(oyl-L-Ala-gamma-D-Glu-L-Lys-D-Ala-D-Ala)](n)-di-trans,octa-cis-undecaprenyl diphosphate + beta-D-GlcNAc-(1->4)-Mur2Ac(oyl-L-Ala-gamma-D-Glu-L-Lys-D-Ala-D-Ala)-di-trans,octa-cis-undecaprenyl diphosphate = [GlcNAc-(1->4)-Mur2Ac(oyl-L-Ala-gamma-D-Glu-L-Lys-D-Ala-D-Ala)](n+1)-di-trans,octa-cis-undecaprenyl diphosphate + di-trans,octa-cis-undecaprenyl diphosphate + H(+) [RHEA:23708]
Member: UDP-N-acetylmuramoyl-tripeptide--D-alanyl-D-alanine ligase (EC 6.3.2.10). Genes: murF (PHO31112_01722, A0A5E4U2N9)
  D-alanyl-D-alanine + UDP-N-acetyl-alpha-D-muramoyl-L-alanyl-gamma-D-glutamyl-meso-2,6-diaminopimelate + ATP = UDP-N-acetyl-alpha-D-muramoyl-L-alanyl-gamma-D-glutamyl-meso-2,6-diaminopimeloyl-D-alanyl-D-alanine + ADP + phosphate + H(+) [RHEA:28374]
Member: phospho-N-acetylmuramoyl-pentapeptide-transferase (EC 2.7.8.13). Genes: mraY (PHO31112_01723, A0A5E4TZ57)
  UDP-N-acetyl-alpha-D-muramoyl-L-alanyl-gamma-D-glutamyl-meso-2,6-diaminopimeloyl-D-alanyl-D-alanine + di-trans,octa-cis-undecaprenyl phosphate = di-trans,octa-cis-undecaprenyl diphospho-N-acetyl-alpha-D-muramoyl-L-alanyl-D-glutamyl-meso-2,6-diaminopimeloyl-D-alanyl-D-alanine + UMP [RHEA:28386]
Member: undecaprenyldiphospho-muramoylpentapeptide beta-N-acetylglucosaminyltransferase (EC 2.4.1.227). Genes: murG (PHO31112_01726, A0A5E4U190)
  di-trans,octa-cis-undecaprenyl diphospho-N-acetyl-alpha-D-muramoyl-L-alanyl-D-glutamyl-meso-2,6-diaminopimeloyl-D-alanyl-D-alanine + UDP-N-acetyl-alpha-D-glucosamine = di-trans,octa-cis-undecaprenyl diphospho-[N-acetyl-alpha-D-glucosaminyl-(1->4)]-N-acetyl-alpha-D-muramoyl-L-alanyl-D-glutamyl-meso-2,6-diaminopimeloyl-D-alanyl-D-alanine + UDP + H(+) [RHEA:31227]
Other members. Genes: dacA (PHO31112_00152, A0A5E4RH74), mrdA (PHO31112_00425, A0A5E4RWF6), murJ (PHO31112_01462, A0A5E4TLN5), ftsI (PHO31112_01720, A0A5E4TZ68), ftsI (PHO31112_04477, A0A5E4YEQ4)
